LPS lipid A biosynthesis in Candidatus Electronema aureum

Class: Bacterial outer membrane biogenesis. Proteins placed by automatic annotation (unreviewed entries).

Member: UDP-3-O-(3-hydroxymyristoyl)glucosamine N-acyltransferase (EC 2.3.1.191). Genes: lpxD (CDV28_10347, A0A521G460)
  a UDP-3-O-[(3R)-3-hydroxyacyl]-alpha-D-glucosamine + a (3R)-hydroxyacyl-[ACP] = a UDP-2-N,3-O-bis[(3R)-3-hydroxyacyl]-alpha-D-glucosamine + holo-[ACP] + H(+) [RHEA:53836]
